Tetrahydrobiopterin metabolism in Clostridium perfringens WAL 14572
Subsystem of AGORA2 Clostridium perfringens WAL 14572, a genome-scale metabolic model of Clostridium perfringens WAL 14572, version 2.01. It holds 3 reactions and 2 genes.

- 6,7-dihydrobiopterin + H+ + NADH -> NAD+ + 5,6,7,8-tetrahydrobiopterin in the cytosol. 6, 7-Dihydropteridine Reductase (EC 1.5.1.34), encoded by HMPREF9476_RS13580.
- GTP + H2O -> 7,8-dihydroneopterin 3-triphosphate(4-) + Formate + H+ in the cytosol. GTP Cyclohydrolase I (EC 3.5.4.16), encoded by 742739.3.716_1.peg.
- 6,7-dihydrobiopterin + H+ + NADPH -> NADP+ + 5,6,7,8-tetrahydrobiopterin in the cytosol. NADPH:6, 7-Dihydropteridine Oxidoreductase Ec:1.5.1.34, encoded by HMPREF9476_RS13580.

Genes: HMPREF9476_RS13580, 742739.3.716_1.peg